A KEGG organism pathway
Organism: Pseudomonas canadensis (Prokaryotes > Bacteria > other Gammaproteobacteria > Pseudomonas)
Genes are placed on KEGG's reference pathway by orthology. The organism may not use every step.

Reactions
Phosphonoacetaldehyde => Acetaldehyde. Phosphonoacetaldehyde + H2O <=> Acetaldehyde + Orthophosphate (R00747, EC 3.11.1.1). Catalysed by phosphonoacetaldehyde hydrolase: phnX (V6L78_15155).
Methylphosphonate => alpha-D-Ribose 1-methylphosphonate 5-triphosphate. ATP + Methylphosphonate <=> alpha-D-Ribose 1-methylphosphonate 5-triphosphate + Adenine (R10185, EC 2.7.8.37). Catalysed by alpha-D-ribose 1-methylphosphonate 5-triphosphate synthase subunit PhnL: phnL (V6L78_25215); alpha-D-ribose 1-methylphosphonate 5-triphosphate synthase subunit PhnI: V6L78_25230; alpha-D-ribose 1-methylphosphonate 5-triphosphate synthase subunit PhnH: phnH (V6L78_25235); alpha-D-ribose 1-methylphosphonate 5-triphosphate synthase subunit PhnG: phnG (V6L78_25240).
alpha-D-Ribose 1-methylphosphonate 5-triphosphate => alpha-D-Ribose 1-methylphosphonate 5-phosphate. alpha-D-Ribose 1-methylphosphonate 5-triphosphate + H2O <=> alpha-D-Ribose 1-methylphosphonate 5-phosphate + Diphosphate (R10186, EC 3.6.1.63). Catalysed by alpha-D-ribose 1-methylphosphonate 5-triphosphate diphosphatase: V6L78_25210.
alpha-D-Ribose 1-methylphosphonate 5-phosphate => Methane + alpha-D-Ribose 1,2-cyclic phosphate 5-phosphate. alpha-D-Ribose 1-methylphosphonate 5-phosphate + S-Adenosyl-L-methionine + Reduced acceptor <=> alpha-D-Ribose 1,2-cyclic phosphate 5-phosphate + Methane + L-Methionine + 5'-Deoxyadenosine + Acceptor (R10204, EC 4.7.1.1). Catalysed by alpha-D-ribose 1-methylphosphonate 5-phosphate C-P lyase: V6L78_25225.
alpha-D-Ribose 1,2-cyclic phosphate 5-phosphate => D-Ribose 1,5-bisphosphate. alpha-D-Ribose 1,2-cyclic phosphate 5-phosphate + H2O <=> D-Ribose 1,5-bisphosphate (R10205, EC 3.1.4.55). Catalysed by phosphoribosyl 1,2-cyclic phosphate phosphodiesterase: phnP (V6L78_25200).
2-Aminoethylphosphonate => Phosphonoacetaldehyde. 2-Aminoethylphosphonate + Pyruvate <=> Phosphonoacetaldehyde + L-Alanine (R04152, EC 2.6.1.37). Catalysed by 2-aminoethylphosphonate-pyruvate transaminase: V6L78_15160.
N-Monomethyl-2-aminoethylphosphonate => Phosphonoacetaldehyde. N-Monomethyl-2-aminoethylphosphonate + Oxygen + H2O <=> Phosphonoacetaldehyde + Methylamine + Hydrogen peroxide (R13384, EC 1.5.3.27). Catalysed by 2-(methylaminoethyl)phosphonate oxidase: V6L78_04970.
(2-Amino-1-hydroxyethyl)phosphonate => Glycine. (2-Amino-1-hydroxyethyl)phosphonate + Oxygen <=> Glycine + Orthophosphate (R10722, EC 1.13.11.78). Catalysed by 2-amino-1-hydroxyethylphosphonate dioxygenase (glycine-forming): V6L78_04975.
2-Aminoethylphosphonate => Phosphonoacetaldehyde. 2-Aminoethylphosphonate + Oxygen + H2O <=> Phosphonoacetaldehyde + Ammonia + Hydrogen peroxide (R13389, EC 1.5.3.27). Catalysed by 2-(methylaminoethyl)phosphonate oxidase: V6L78_04970.

Name of this pathway: Phosphonate and phosphinate metabolism - Pseudomonas canadensis
KEGG pathway pcaa00440
Class: Metabolism > Metabolism of other amino acids
